Organism: Sclerotinia sclerotiorum 1980 UF-70. Proteins placed by automatic annotation (unreviewed entries).

Other members. Genes: SS1G_02960 (A7ECC1), SS1G_08407 (A7ESV2)

Pathway: protein neddylation (protein modification) in Sclerotinia sclerotiorum 1980 UF-70.
